Ethylbenzene degradation in Ruegeria sp. (strain TM1040)
Subsystem of Path2Models BMID000000140659, a genome-scale metabolic model of Ruegeria sp. (strain TM1040). It holds 2 reactions and 3 genes.
The model assigns no subsystems; reactions are grouped by the KEGG pathway of their KEGG reaction, so a group may be only a fragment of its pathway. Arrows are two-way because the pipeline did not curate directions.

1. R05506, EC 2.3.1.-, 2.3.1.16
   CoA + 3-oxo-3-phenylpropionyl-CoA <-> acetyl-CoA(4-) + benzoyl-CoA  (intracellular)
   Genes: TM1040_0361 or TM1040_3705

2. R05440, EC 1.14.12.-
   H(+) + NADH(2-) + ethylbenzene + dioxygen <-> cis-1,2-dihydro-3-ethylcatechol + NAD(+)  (intracellular)
   Genes: TM1040_2471

Genes: TM1040_0361, TM1040_3705, TM1040_2471